CDP-diacylglycerol biosynthesis in Thiohalomonas denitrificans

Class: Phospholipid metabolism. Proteins placed by automatic annotation (unreviewed entries).

Sub-pathway: CDP-diacylglycerol from sn-glycerol 3-phosphate
Step 3 of 3: phosphatidate cytidylyltransferase (EC 2.7.7.41). Genes: SAMN03097708_01206 (A0A1G5Q1S6)
  a 1,2-diacyl-sn-glycero-3-phosphate + CTP + H(+) = a CDP-1,2-diacyl-sn-glycerol + diphosphate [RHEA:16229]
